A KEGG organism pathway
Organism: Enterobacter cancerogenus (Prokaryotes > Bacteria > Enterobacteria > Enterobacter)
Projected from a reference pathway through KEGG orthologs, so not all of it need apply to this organism.

Genes
gap (CWI88_11970): type I glyceraldehyde-3-phosphate dehydrogenase [K00134; EC 1.2.1.12]
CWI88_13520: type I glyceraldehyde-3-phosphate dehydrogenase [K00134; EC 1.2.1.12]

This pathway is Pathogenic Escherichia coli infection - Enterobacter cancerogenus.
KEGG pathway ecan05130
Class: Human Diseases > Infectious disease: bacterial
